Leukotriene B4 biosynthesis in Thinocorus orbignyianus

Class: Lipid metabolism. Proteins placed by automatic annotation (unreviewed entries).

Member: leukotriene-A4 hydrolase (EC 3.3.2.6). Genes: Lta4h (THIORB_R09553, A0A7L1XWR7)
  leukotriene A4 + H2O = leukotriene B4 [RHEA:22324]
